Organism: Aurantibacillus circumpalustris Swamp196, genome GCF_029625215.1 (Bacteroidota); 1 of 12 orthologous groups of one pathway present.

- ThiF, Molybdopterin biosynthesis adenylyltransferase (COG0476; EC 2.7.7.80): P2086_RS02895 (WP_317898933.1, 523 aa)
  [molybdopterin-synthase sulfur-carrier protein]-C-terminal Gly-Gly + ATP + H(+) = [molybdopterin-synthase sulfur-carrier protein]-C-terminal Gly-Gly-AMP + diphosphate
Not found in this genome: ModA (COG0725), ModB (COG4149), ModC (COG4148), MoaA (COG2896), MoaC (COG0315), MoaE (COG0314), MoaD (COG1977), MobA (COG0746), MobB (COG1763), MoeA (COG0303), MoaB (COG0521)

Pathway or system: Molybdopterin biosynthesis.
